Pyrimidine degradation in Porticoccaceae bacterium LTM1

Genome GCA_030252795.1 (Gammaproteobacteria); 3 of 7 orthologous groups present.

- RidA, Enamine deaminase RidA (COG0251; EC 3.5.99.10): QP938_00340 (WIO74384.1, 127 aa), QP938_11485 (WIO73909.1, 131 aa)
  (1) 2-iminobutanoate + H2O = 2-oxobutanoate + NH4(+). (2) 2-iminopropanoate + H2O = pyruvate + NH4(+)
- NfnB, Malonic semialdehyde reductase (COG0778; EC 1.1.1.298): QP938_06835 (WIO73033.1, 204 aa), QP938_07865 (WIO73227.1, 184 aa)
  3-hydroxypropanoate + NADP(+) = 3-oxopropanoate + NADPH + H(+)
- RutF, NADH-flavin reductase (COG1853; EC 1.5.1.42): QP938_02720 (WIO74838.1, 161 aa), QP938_10510 (WIO73721.1, 204 aa)
  FMNH2 + NAD(+) = FMN + NADH + 2 H(+)
Not found in this genome: SsuD (COG2141), PncA (COG1335), YdfG (COG4221), UraA (COG2233)
